beta-Lactam resistance - Chryseobacterium rhizoplanae
KEGG pathway crhi01501
Organism: Chryseobacterium rhizoplanae (Prokaryotes > Bacteria > Bacteroidota > Chryseobacterium)
Derived from the reference map by orthology, which does not show that the pathway is active here.
Class: Human Diseases > Drug resistance: antimicrobial

The beta-lactam antibiotics are the most widely used group of antibiotics, which exert their effect by interfering with the structural crosslinking of peptidoglycans in bacterial cell walls. Over the past decades, a rapid increase in the number of beta-lactam-resistant clinical isolates is observed. Bacterial resistance to beta-lactam antibiotics can be achieved by any of the following strategies: producing inactivating enzymes called beta-lactamases, altering the beta-lactam targets of penicillin-binding proteins (PBPs), reducing transport of beta-lactams into the periplasmic space via changes in porins, and using the mechanisms for exclusion of beta-lactams by way of efflux pumps. Resistance may result from intrinsic properties of organisms, through gene mutations, and through plasmid- and transposon-specified genes.

## Interactions and regulation (reference wiring, genes placed by orthology)
  KB553_18725 [nagZ] indirectly inhibits KB553_02370 [blaI]/KB553_05180 [blaI].
  KB553_02370 [blaI]/KB553_05180 [blaI] represses expression of bla.
  bla inhibits beta-Lactam antibiotics.
  beta-Lactam antibiotics inhibits KB553_16735 [mrcA], KB553_16810 [mrdA], KB553_14910 [ftsI] and the complex of KB553_11400 [acrA] group (KB553_11400 [acrA], KB553_20370 [acrA], KB553_03030 [acrA], KB553_05035 [acrA], KB553_16265 [acrA], KB553_21880 [acrA]) + KB553_00045 [tolC] group (KB553_00045 [tolC], KB553_02215 [tolC], KB553_04745 [tolC], KB553_05040 [tolC], KB553_07775 [tolC], KB553_15980 [tolC], KB553_03040 [oprM], KB553_11410 [oprM], KB553_16275 [oprM], KB553_20380 [oprM], KB553_21890 [oprM]).
  beta-Lactam antibiotics indirectly activates KB553_17020 [ampG].
  beta-Lactam antibiotics activates KB553_05175 [blaR1].
  KB553_05175 [blaR1] inhibits KB553_02370 [blaI]/KB553_05180 [blaI].
  KB553_17020 [ampG] indirectly activates KB553_18725 [nagZ].

## Genes
  KB553_17020: MFS transporter [K08218]
  KB553_18725: glycoside hydrolase family 3 protein [K01207; EC 3.2.1.52]
  KB553_05175: hypothetical protein [K02172]
  KB553_02370: BlaI/MecI/CopY family transcriptional regulator [K02171]
  KB553_05180: BlaI/MecI/CopY family transcriptional regulator [K02171]
  bla (KB553_06870): class A beta-lactamase [K17836; EC 3.5.2.6]
  KB553_11400: efflux RND transporter periplasmic adaptor subunit [K03585]
  KB553_20370: efflux RND transporter periplasmic adaptor subunit [K03585]
  KB553_03030: efflux RND transporter periplasmic adaptor subunit [K03585]
  KB553_05035: efflux RND transporter periplasmic adaptor subunit [K03585]
  KB553_16265: efflux RND transporter periplasmic adaptor subunit [K03585]
  KB553_21880: efflux RND transporter periplasmic adaptor subunit [K03585]
  KB553_03040: efflux transporter outer membrane subunit [K18139]
  KB553_11410: efflux transporter outer membrane subunit [K18139]
  KB553_16275: TolC family protein [K18139]
  KB553_20380: TolC family protein [K18139]
  KB553_21890: TolC family protein [K18139]
  KB553_00045: TolC family protein [K12340]
  KB553_02215: TolC family protein [K12340]
  KB553_04745: TolC family protein [K12340]
  KB553_05040: TolC family protein [K12340]
  KB553_07775: TolC family protein [K12340]
  KB553_15980: TolC family protein [K12340]
  KB553_16735: transglycosylase domain-containing protein [K05366; EC 2.4.99.28, 3.4.16.4]
  KB553_16810: peptidoglycan glycosyltransferase [K05515; EC 3.4.16.4]
  KB553_14910: PASTA domain-containing protein [K03587; EC 3.4.16.4]
  bla (KB553_07900): subclass B1 metallo-beta-lactamase [K17837; EC 3.5.2.6]

## Modules complete in this genome
  beta-Lactam resistance, Bla system (M00627)
